UDP-alpha-D-glucuronate biosynthesis in Ruegeria conchae

Class: Nucleotide-sugar biosynthesis. Proteins placed by automatic annotation (unreviewed entries).

Sub-pathway: UDP-alpha-D-glucuronate from UDP-alpha-D-glucose
Step 1 of 1: UDP-glucose 6-dehydrogenase (EC 1.1.1.22). Genes: CLV75_2720 (A0A497ZP87)
  UDP-alpha-D-glucose + 2 NAD(+) + H2O = UDP-alpha-D-glucuronate + 2 NADH + 3 H(+) [RHEA:23596]
